AGORA2 Turicibacter sanguinis ERR2221386: Terpenoid backbone biosynthesis
Organism: Turicibacter sanguinis ERR2221386
14 reactions and 11 genes.

1. 1-deoxy-D-xylulose 5-phosphate synthase (DXPS), EC 4.1.3.37
   Glyceraldehyde 3-phosphate + H+ + Pyruvate -> CO2 + 1-deoxy-D-xylulose 5-phosphate  (cytosol)
   Genes: ERR2221386.contigs.RAST.CDS.1020 or ERR2221386.contigs.RAST.CDS.1915

2. 1-deoxy-D-xylulose reductoisomerase, reversible (DXPRIr), EC 1.1.1.267
   1-deoxy-D-xylulose 5-phosphate + H+ + NADPH <-> 2-C-methyl-D-erythritol 4-phosphate + NADP+  (cytosol)
   Genes: ERR2221386.contigs.RAST.CDS.1751

3. 2-C-methyl-D-erythritol 4-phosphate cytidylyltransferase (MEPCT), EC 2.7.7.60
   2-C-methyl-D-erythritol 4-phosphate + CTP + H+ -> 4-(cytidine 5-diphospho)-2-C-methyl-D-erythritol + Diphosphate  (cytosol)
   Genes: ERR2221386.contigs.RAST.CDS.82

4. 4-(cytidine 5-diphospho)-2-C-methyl-D-erythritol kinase (CDPMEK), EC 2.7.1.148
   4-(cytidine 5-diphospho)-2-C-methyl-D-erythritol + ATP -> 2-phospho-4-(cytidine 5-diphospho)-2-C-methyl-D-erythritol + ADP + H+  (cytosol)
   Genes: ERR2221386.contigs.RAST.CDS.824

5. 2-C-methyl-D-erythritol 2,4-cyclodiphosphate synthase (MECDPS), EC 4.6.1.12
   2-phospho-4-(cytidine 5-diphospho)-2-C-methyl-D-erythritol -> 2-C-methyl-D-erythritol 2,4-cyclodiphosphate + CMP  (cytosol)
   Genes: ERR2221386.contigs.RAST.CDS.77

6. 2C-methyl-D-erythritol 2,4 cyclodiphosphate dehydratase (MECDPDH2), EC 1.17.7.1
   2-C-methyl-D-erythritol 2,4-cyclodiphosphate + NADH -> 1-hydroxy-2-methyl-2-(E)-butenyl 4-diphosphate + H2O + NAD+  (cytosol)
   Genes: ERR2221386.contigs.RAST.CDS.2869

7. 1-hydroxy-2-methyl-2-(E)-butenyl 4-diphosphate reductase (dmpp) (DMPPS), EC 1.17.1.2
   1-hydroxy-2-methyl-2-(E)-butenyl 4-diphosphate + H+ + NADH -> Dimethylallyl diphosphate + H2O + NAD+  (cytosol)
   Genes: ERR2221386.contigs.RAST.CDS.2875

8. 4-hydroxy-3-methylbut-2-enyl diphosphate reductase (NADP), reversible (DMPPS2r), EC 1.17.1.2
   1-hydroxy-2-methyl-2-(E)-butenyl 4-diphosphate + H+ + NADPH <-> Dimethylallyl diphosphate + H2O + NADP+  (cytosol)
   Genes: ERR2221386.contigs.RAST.CDS.2875

9. 1-hydroxy-2-methyl-2-(E)-butenyl 4-diphosphate reductase (ipdp) (IPDPS), EC 1.17.1.2
   1-hydroxy-2-methyl-2-(E)-butenyl 4-diphosphate + H+ + NADH -> H2O + Isopentenyl diphosphate + NAD+  (cytosol)
   Genes: ERR2221386.contigs.RAST.CDS.2875

10. geranylgeranyltranstransferase (GGTT), EC 2.5.1.81
   2-trans,6-trans,10-trans-geranylgeranyl diphosphate(3-) + Isopentenyl diphosphate -> all-trans-Pentaprenyl diphosphate + Diphosphate  (cytosol)
   Genes: (ERR2221386.contigs.RAST.CDS.2733 or ERR2221386.contigs.RAST.CDS.808) or ERR2221386.contigs.RAST.CDS.811

11. trans-pentaprenyltranstransferase (PPTT), EC 2.5.1.90
   Isopentenyl diphosphate + all-trans-Pentaprenyl diphosphate -> all-trans-Hexaprenyl diphosphate + Diphosphate  (cytosol)
   Genes: (ERR2221386.contigs.RAST.CDS.2733 or ERR2221386.contigs.RAST.CDS.808) or ERR2221386.contigs.RAST.CDS.811

12. trans-hexaprenyltranstransferase (HEXTT), EC 2.5.1.30
   all-trans-Hexaprenyl diphosphate + Isopentenyl diphosphate -> all-trans-Heptaprenyl diphosphate + Diphosphate  (cytosol)
   Genes: ERR2221386.contigs.RAST.CDS.811 and (ERR2221386.contigs.RAST.CDS.2733 or ERR2221386.contigs.RAST.CDS.808)

13. all-trans-Heptaprenyltransferase (HETT), EC 2.5.1.90
   all-trans-Heptaprenyl diphosphate + Isopentenyl diphosphate -> all-trans-Octaprenyl diphosphate + Diphosphate  (cytosol)

14. isopentenyl-diphosphateNAD(P)+ oxidoreductase (IPDPS2), EC 1.17.1.2
   1-hydroxy-2-methyl-2-(E)-butenyl 4-diphosphate + H+ + NADPH -> H2O + Isopentenyl diphosphate + NADP+  (cytosol)
   Genes: ERR2221386.contigs.RAST.CDS.2875